A KEGG organism pathway
Organism: Candidatus Nitrospira allomarina (Prokaryotes > Bacteria > Nitrospirota > Nitrospira)
Genes are placed on KEGG's reference pathway by orthology. The organism may not use every step.

Interactions and regulation (reference wiring, genes placed by orthology)
- Key: -> activation, -| inhibition, => induced expression, =| repressed expression, --- binding, -+- dissociation, ..> indirect effect, -/- lost interaction, ... state change.
- beta-Lactam antibiotics -| PP769_02110 [mrcA]; mrdA; PP769_06430 [ftsI]; the complex of PP769_01845 [acrB] group (PP769_01845 [acrB], PP769_11280 [acrB], PP769_13215 [acrB], PP769_15880 [acrB], PP769_16570 [acrB], PP769_18815 [acrB]) + PP769_01850 [acrA] group (PP769_01850 [acrA], PP769_11285 [acrA], PP769_13210 [acrA], PP769_13225 [acrA], PP769_15885 [acrA], PP769_16565 [acrA], PP769_18820 [acrA]) + PP769_00770 [tolC] group (PP769_00770 [tolC], PP769_01840 [tolC], PP769_11275 [tolC], PP769_01440 [oprM], PP769_13205 [oprM], PP769_13220 [oprM], PP769_15875 [oprM], PP769_16575 [oprM], PP769_18810 [oprM])
- beta-Lactam antibiotics -> PP769_00625 [ampG] (indirect effect)
- PP769_00625 [ampG] -> nagZ (indirect effect)

Genes
- PP769_00625: AmpG family muropeptide MFS transporter [K08218]
- nagZ (PP769_03485): beta-N-acetylhexosaminidase [K01207; EC 3.2.1.52]
- PP769_01850: efflux RND transporter periplasmic adaptor subunit [K03585]
- PP769_11285: efflux RND transporter periplasmic adaptor subunit [K03585]
- PP769_13210: efflux RND transporter periplasmic adaptor subunit [K03585]
- PP769_13225: efflux RND transporter periplasmic adaptor subunit [K03585]
- PP769_15885: efflux RND transporter periplasmic adaptor subunit [K03585]
- PP769_16565: efflux RND transporter periplasmic adaptor subunit [K03585]
- PP769_18820: efflux RND transporter periplasmic adaptor subunit [K03585]
- PP769_01845: efflux RND transporter permease subunit [K18138]
- PP769_11280: efflux RND transporter permease subunit [K18138]
- PP769_13215: efflux RND transporter permease subunit [K18138]
- PP769_15880: efflux RND transporter permease subunit [K18138]
- PP769_16570: multidrug efflux RND transporter permease subunit [K18138]
- PP769_18815: multidrug efflux RND transporter permease subunit [K18138]
- PP769_01440: efflux transporter outer membrane subunit [K18139]
- PP769_13205: efflux transporter outer membrane subunit [K18139]
- PP769_13220: efflux transporter outer membrane subunit [K18139]
- PP769_15875: TolC family protein [K18139]
- PP769_16575: efflux transporter outer membrane subunit [K18139]
- PP769_18810: efflux transporter outer membrane subunit [K18139]
- PP769_00770: TolC family protein [K12340]
- PP769_01840: TolC family protein [K12340]
- PP769_11275: TolC family protein [K12340]
- PP769_02110: PBP1A family penicillin-binding protein [K05366; EC 2.4.99.28, 3.4.16.4]
- mrdA (PP769_04940): penicillin-binding protein 2 [K05515; EC 3.4.16.4]
- PP769_06430: penicillin-binding protein 2 [K03587; EC 3.4.16.4]

The pathway described above: beta-Lactam resistance - Candidatus Nitrospira allomarina
KEGG pathway nall01501
Class: Human Diseases > Drug resistance: antimicrobial
